MapMan bin: RNA biosynthesis > RNA polymerase II-dependent transcription > transcription elongation > ELONGATOR transcription elongation complex > associated regulatory component DRL1
Species: Amborella trichopoda
Database: MapMan bin assignment (PLAZA 5.0)
Identifier: 15.3.5.2.7
Parent bin: RNA biosynthesis > RNA polymerase II-dependent transcription > transcription elongation > ELONGATOR transcription elongation complex

Genes assigned to this bin (1):
- ATR1136G145
